Glycine betaine biosynthesis III

Organism: Vigna unguiculata
Source: Plant Reactome R-VUN-1119579

Inferred computationally, by protein orthology, from the curated rice pathway; names of forms and residue numbers follow that pathway's proteins.

Parent pathway: Amino acid biosynthesis

Steps:

Step 1: betaine-aldehyde dehydrogenase
Inputs: BETALD + NAD+ + H2O
Outputs: BET + NADH
Compartment: chloroplast
Catalysed by: Homologues of BADH2, betaine-aldehyde dehydrogenase (NAD+) activity (EC 1.2.1.8)
Where:
  BETALD = betaine aldehyde
  BET = glycine betaine
  Homologues of BADH2 = any of Vigun03g328400.v1.2, Vigun09g081400.v1.2

Genes (2): Vigun03g328400.v1.2, Vigun09g081400.v1.2